Organism: Homo sapiens

Components:
- AGRP (Agouti-related protein, UniProt O00253)
- OGN (Mimecan, UniProt P20774)
- TRIP11 (Thyroid receptor-interacting protein 11, UniProt Q15643)
- C8orf34 (Uncharacterized protein C8orf34, UniProt Q49A92)
- HMBOX1 (Homeobox-containing protein 1, UniProt Q6NT76)
- ASB7 (Ankyrin repeat and SOCS box protein 7, UniProt Q9H672)

hu.MAP: huMAP3_06713.1
Evidence: machine learning method evidence used in automatic assertion (ECO:0008004)

Complex: Predicted complex AGRP-ASB7-C8orf34-HMBOX1 and others
Complex Portal accession: CPX-16515